Lipoprotein biosynthesis (N-acyl transfer) in Mesonia algae

Class: Protein modification. Proteins placed by automatic annotation (unreviewed entries).

Member: apolipoprotein N-acyltransferase (EC 2.3.1.269). Genes: lnt (LX95_02223, A0A2W7IKL8)
  N-terminal S-1,2-diacyl-sn-glyceryl-L-cysteinyl-[lipoprotein] + a glycerophospholipid = N-acyl-S-1,2-diacyl-sn-glyceryl-L-cysteinyl-[lipoprotein] + a 2-acyl-sn-glycero-3-phospholipid + H(+) [RHEA:48228]
